Arginine and proline metabolism in Ancylobacter rudongensis CGMCC 1 1761
Subsystem of EMBL GEMs Ancylobacter rudongensis CGMCC 1 1761, a genome-scale metabolic model of Ancylobacter rudongensis CGMCC 1 1761. It holds 39 reactions and 37 genes.
The model file names no subsystems; reactions are grouped by the subsystem or pathway that their identifiers have in BiGG, VMH, KEGG or MetaCyc, so a group may be only a fragment of its pathway.

1. Acetylornithine deacetylase, EC 3.5.1.16
   N2-Acetyl-L-ornithine + H2O => Acetate + Ornithine  (cytosol)
   Genes: WP_091443342.1

2. Ornithine carbamoyltransferase, EC 2.1.3.3
   Carbamoyl phosphate + Ornithine <=> L-Citrulline + H+ + Phosphate  (cytosol)
   Genes: WP_091438449.1

3. Argininosuccinate synthase, EC 6.3.4.5
   L-Aspartate + ATP + L-Citrulline => AMP + N(omega)-(L-Arginino)succinate + H+ + Diphosphate  (cytosol)
   Genes: WP_091442485.1

4. Argininosuccinate lyase, EC 4.3.2.1
   N(omega)-(L-Arginino)succinate <=> L-Arginine + Fumarate  (cytosol)
   Genes: WP_091442263.1

5. L Arginine pyruvate transaminase, EC 2.6.1.84
   L-Arginine + Pyruvate <=> L-Alanine + 2-Oxoarginine  (cytosol)
   Genes: WP_091437748.1

6. Oxoarginine decarboxylase, EC 4.1.1.75
   H+ + 2-Oxoarginine => CO2 + 4-Guanidinobutanal  (cytosol)
   Genes: WP_091437751.1

7. 4 Guanidinobutanoate, EC 1.2.1.54
   H2O + Nicotinamide adenine dinucleotide + 4-Guanidinobutanal => 2 H+ + Nicotinamide adenine dinucleotide - reduced + 4 Guanidinobutanoate  (cytosol)
   Genes: WP_091443280.1

8. 4-Guanidinobutanoate amidinohydrolase, EC 3.5.3.7
   H2O + 4 Guanidinobutanoate => 4-Aminobutanoate + Urea  (cytosol)
   Genes: WP_091436346.1

9. 4-aminobutyrate transaminase, EC 2.6.1.19
   4-Aminobutanoate + 2-Oxoglutarate => L-Glutamate + Succinic semialdehyde  (cytosol)
   Genes: WP_091437506.1 or WP_091438443.1 or WP_091441368.1 or WP_091441517.1

10. N-acetylglutamate synthase, EC 2.3.1.1
   Acetyl-CoA + L-Glutamate => N-Acetyl-L-glutamate + Coenzyme A + H+  (cytosol)
   Genes: WP_091441891.1

11. Acetylglutamate kinase, EC 2.7.2.8
   N-Acetyl-L-glutamate + ATP => N-Acetyl-L-glutamyl 5-phosphate + ADP  (cytosol)
   Genes: WP_091439580.1

12. N-acetyl-g-glutamyl-phosphate reductase, EC 1.2.1.38
   N-Acetyl-L-glutamate 5-semialdehyde + Nicotinamide adenine dinucleotide phosphate + Phosphate <=> N-Acetyl-L-glutamyl 5-phosphate + H+ + Nicotinamide adenine dinucleotide phosphate - reduced  (cytosol)

13. Acetylornithine transaminase, EC 2.6.1.11
   N2-Acetyl-L-ornithine + 2-Oxoglutarate <=> N-Acetyl-L-glutamate 5-semialdehyde + L-Glutamate  (cytosol)
   Genes: WP_091437506.1 or WP_091438443.1

14. N-acetylornithine deacetylase
   N-Acetyl-L-glutamate 5-semialdehyde + H2O => Acetate + L-Glutamate 5-semialdehyde  (cytosol)
   Genes: WP_091443342.1

15. L-glutamate 5-semialdehyde dehydratase (spontaneous)
   L-Glutamate 5-semialdehyde => 1-Pyrroline-5-carboxylate + H+ + H2O  (cytosol)
   Genes: none (spontaneous)

16. 1-pyrroline-5-carboxylate dehydrogenase, EC 1.5.1.12
   1-Pyrroline-5-carboxylate + 2 H2O + Nicotinamide adenine dinucleotide => L-Glutamate + H+ + Nicotinamide adenine dinucleotide - reduced  (cytosol)
   Genes: WP_091436543.1

17. Glutamate 5-kinase, EC 2.7.2.11
   ATP + L-Glutamate => ADP + L-Glutamate 5-phosphate  (cytosol)
   Genes: WP_091442164.1

18. Glutamate-5-semialdehyde dehydrogenase, EC 1.2.1.41
   L-Glutamate 5-phosphate + H+ + Nicotinamide adenine dinucleotide phosphate - reduced => L-Glutamate 5-semialdehyde + Nicotinamide adenine dinucleotide phosphate + Phosphate  (cytosol)
   Genes: WP_091442297.1

19. Pyrroline-5-carboxylate reductase, EC 1.5.1.2
   1-Pyrroline-5-carboxylate + 2 H+ + Nicotinamide adenine dinucleotide phosphate - reduced => Nicotinamide adenine dinucleotide phosphate + L-Proline  (cytosol)
   Genes: WP_091439074.1 or WP_091439635.1

20. Proline dehydrogenase, EC 1.5.99.8
   Flavin adenine dinucleotide oxidized + L-Proline => 1-Pyrroline-5-carboxylate + Flavin adenine dinucleotide reduced + H+  (cytosol)
   Genes: WP_091436543.1

21. Pyrroline-5-carboxylate reductase(nadh), EC 1.5.99.8
   1-Pyrroline-5-carboxylate + 2 H+ + Nicotinamide adenine dinucleotide - reduced => Nicotinamide adenine dinucleotide + L-Proline  (cytosol)
   Genes: WP_091439074.1

22. Succinate-semialdehyde dehydrogenase (NAD), EC 1.2.1.24
   H2O + Nicotinamide adenine dinucleotide + Succinic semialdehyde => 2 H+ + Nicotinamide adenine dinucleotide - reduced + Succinate  (cytosol)
   Genes: WP_091438666.1 or WP_091442458.1

23. Succinate-semialdehyde dehydrogenase (NADP), EC 1.2.1.79
   H2O + Nicotinamide adenine dinucleotide phosphate + Succinic semialdehyde => 2 H+ + Nicotinamide adenine dinucleotide phosphate - reduced + Succinate  (cytosol)
   Genes: WP_091436877.1 or WP_091438666.1 or WP_091442458.1 or WP_091443936.1

24. Arginine succinyltransferase, EC 2.3.1.109
   L-Arginine + Succinyl-CoA => Coenzyme A + H+ + N2-Succinyl-L-arginine  (cytosol)

25. Succinylarginine dihydrolase, EC 3.5.3.23
   2 H+ + 2 H2O + N2-Succinyl-L-arginine => CO2 + 2 Ammonium + N2-Succinyl-L-ornithine  (cytosol)
   Genes: WP_091438443.1

26. Succinylornithine transaminase, EC 2.6.1.81
   2-Oxoglutarate + N2-Succinyl-L-ornithine => L-Glutamate + N2-Succinyl-L-glutamate 5-semialdehyde  (cytosol)
   Genes: WP_091438443.1

27. Succinylglutamic semialdehyde dehydrogenase, EC 1.2.1.71
   H2O + Nicotinamide adenine dinucleotide + N2-Succinyl-L-glutamate 5-semialdehyde => 2 H+ + Nicotinamide adenine dinucleotide - reduced + N2-Succinyl-L-glutamate  (cytosol)

28. Succinylglutamate desuccinylase, EC 3.5.1.96
   H2O + N2-Succinyl-L-glutamate => L-Glutamate + Succinate  (cytosol)

29. Ornithine cyclodeaminase, EC 4.3.1.12
   Ornithine => Ammonium + L-Proline  (cytosol)
   Genes: WP_091439052.1 or WP_091443850.1

30. Ornithine Decarboxylase, EC 4.1.1.17
   H+ + Ornithine => CO2 + Putrescine  (cytosol)
   Genes: WP_091439813.1

31. Putrescine Transaminase, EC 2.6.1.82
   2-Oxoglutarate + Putrescine => 4-Aminobutanal + L-Glutamate  (cytosol)
   Genes: WP_091441517.1

32. Aminobutyraldehyde dehydrogenase, EC 1.2.1.3
   4-Aminobutanal + H2O + Nicotinamide adenine dinucleotide => 4-Aminobutanoate + 2 H+ + Nicotinamide adenine dinucleotide - reduced  (cytosol)
   Genes: WP_091440487.1 or WP_091443280.1

33. Spermidine synthase, EC 2.5.1.16
   S-Adenosylmethioninamine + Putrescine => 5-Methylthioadenosine + H+ + Spermidine  (cytosol)
   Genes: WP_091442584.1

34. Methylthioadenosine nucleosidase, EC 3.2.2.9
   5-Methylthioadenosine + H2O => 5-Methylthio-D-ribose + Adenine  (cytosol)
   Genes: WP_091436603.1

35. Ornithine transaminase, EC 2.6.1.13
   2-Oxoglutarate + Ornithine => L-Glutamate + L-Glutamate 5-semialdehyde  (cytosol)
   Genes: WP_091438443.1

36. Adenosylmethionine decarboxylase, EC 4.1.1.50
   S-Adenosyl-L-methionine + H+ => S-Adenosylmethioninamine + CO2  (cytosol)

37. Agmatinase, EC 3.5.3.11
   Agmatine + H2O => Putrescine + Urea  (cytosol)
   Genes: WP_091436344.1 or WP_091438819.1 or WP_091443572.1

38. Aminopeptidase (pro-gly)
   H2O + L-Prolinylglycine => Glycine + L-Proline  (cytosol)
   Genes: WP_091438083.1 or WP_091440915.1 or WP_091442888.1

39. Carbamoyl-phosphate synthase (glutamine-hydrolysing), EC 6.3.5.5
   2 ATP + L-Glutamine + H2O + Bicarbonate => 2 ADP + Carbamoyl phosphate + L-Glutamate + 2 H+ + Phosphate  (cytosol)
   Genes: WP_091436174.1 or WP_091436179.1 or (WP_091436174.1 and WP_091436179.1)